Ascorbate and aldarate metabolism - Dyella thiooxydans
KEGG pathway dtx00053
Organism: Dyella thiooxydans (Prokaryotes > Bacteria > other Gammaproteobacteria > Dyella)
Projected from a reference pathway through KEGG orthologs, so not all of it need apply to this organism.
Class: Metabolism > Carbohydrate metabolism

UDP-GlcA/GalA biosynthesis, UDP-Glc => UDP-GlcA => UDP-GalA (module M00999, complete in this genome):
1) UDP-glucose => UDP-glucuronate. UDP-glucose + H2O + 2 NAD+ <=> UDP-glucuronate + 2 NADH + 2 H+ (R00286, EC 1.1.1.22). Catalysed by UDPglucose 6-dehydrogenase: ATSB10_08250, ATSB10_23660.
2) UDP-glucuronate <=> UDP-D-galacturonate (R01385, EC 5.1.3.6). Catalysed by UDP-glucuronate 4-epimerase: ATSB10_20490.

Further reactions:
  D-Glucuronate <=> L-Gulonate. L-Gulonate + NADP+ <=> D-Glucuronate + NADPH + H+ (R01481, EC 1.1.1.2). Catalysed by alcohol dehydrogenase (NADP+): ATSB10_10110.
  L-Arabinono-1,4-lactone <=> L-Arabinonate. L-Arabinono-1,4-lactone + H2O <=> L-Arabinonate (R02526, EC 3.1.1.15). Catalysed by L-arabinonolactonase: ATSB10_27680.

Modules complete in this genome:
  UDP-GlcA/GalA biosynthesis, UDP-Glc => UDP-GlcA => UDP-GalA (M00999)
